L-cysteine biosynthesis in Paenirhodobacter hankyongi

Class: Amino-acid biosynthesis. Proteins placed by automatic annotation (unreviewed entries).

Sub-pathway: L-cysteine from L-serine
Step 1 of 2: serine O-acetyltransferase (EC 2.3.1.30). Genes: cysE (DYS74_13245, A0A421BM23)
  L-serine + acetyl-CoA = O-acetyl-L-serine + CoA [RHEA:24560]
